# Haemophilus aegyptius NCTC8502

Carbohydrate-active enzymes of this genome, by CAZy family (locus or protein name [GenBank protein]).
Taxonomy ID: 197575
Lineage: cellular organisms; Bacteria; Pseudomonadati; Pseudomonadota; Gammaproteobacteria; Pasteurellales; Pasteurellaceae; Haemophilus
Glycoside Hydrolases (GH) in 10 proteins; GlycosylTransferases (GT) in 39 proteins; Carbohydrate Esterases (CE) in 2 proteins; Carbohydrate-Binding Modules (CBM) in 2 proteins

GH3
  NCTC8502_00035 (NagZ) [SQH34637.1]
GH19
  NCTC8502_01467 [SQH37761.1]
  NCTC8502_00800 [SQH36367.1]
GH23
  NCTC8502_00174 (SlT) [SQH35103.1]
  NCTC8502_00996 (MltF) [SQH36777.1]
  NCTC8502_00295 (EmtA) [SQH35328.1]
GH24
  NCTC8502_00378 [SQH35492.1]
GH77
  NCTC8502_01581 (MalQ) (fragment) [SQH37875.1]
GH102
  NCTC8502_01121 (MltA) [SQH37026.1]
GHnc
  NCTC8502_00680 (YceG) [SQH36108.1]
GT2
  NCTC8502_00135 [SQH34915.1]
  NCTC8502_00446 (LgtF) [SQH35621.1]
  NCTC8502_00136 (HyaD) [SQH34917.1]
  NCTC8502_01419 (LgtD) [SQH37719.1]
  NCTC8502_01880 [SQH38166.1]
  NCTC8502_01879 [SQH38165.1]
GT4
  NCTC8502_01873 (Tage_1) [SQH38159.1]
  NCTC8502_00589 (Orf3) [SQH35918.1]
  NCTC8502_01882 (Tage_2) [SQH38168.1]
GT5
  NCTC8502_01582 (GlgA) (fragment) [SQH37876.1]
GT8
  NCTC8502_01000 (GspA) (fragment) [SQH36781.1]
  NCTC8502_00967 (LgtC) [SQH36722.1]
GT9
  NCTC8502_00616 (WaaQ) [SQH35972.1]
  NCTC8502_00964 (RfaQ) [SQH36701.1]
  NCTC8502_01239 (RfaF) [SQH37339.1]
GT19
  NCTC8502_01195 (LpxB) [SQH37171.1]
GT25
  NCTC8502_00302 (Lex1_1) [SQH35335.1]
  NCTC8502_00587 (Lic2A) [SQH35914.1]
  NCTC8502_01881 [SQH38167.1]
  NCTC8502_00235 (Lpsa_1) (fragment) [SQH35265.1]
  NCTC8502_00289 (Lpsa_2) (fragment) [SQH35325.1]
  NCTC8502_00590 (Lex1_2) [SQH35920.1]
GT28
  NCTC8502_01262 (MurG) [SQH37452.1]
GT30
  NCTC8502_00447 (WaaA) [SQH35623.1]
GT35
  NCTC8502_01583 (GlgP) (fragment) [SQH37877.1]
GT41
  NCTC8502_01184 (Hmw2c_1) [SQH37144.1]
GT42
  NCTC8502_00867 (Lex1_3) [SQH36514.1]
GT51
  NCTC8502_00698 (MrcA) [SQH36145.1]
  NCTC8502_00173 (PbpD) [SQH35102.1]
  NCTC8502_01906 (MrcB) [SQH38191.1]
GT52
  NCTC8502_01883 (LsT) [SQH38169.1]
GT100
  NCTC8502_00134 (Siaa_2) (fragment) [SQH34913.1]
  NCTC8502_00133 (Siaa_1) (fragment) [SQH34910.1]
GT119
  NCTC8502_01261 (FtsW) [SQH37450.1]
  NCTC8502_01967 (MrdB) [SQH38247.1]
GT121
  NCTC8502_00130 (RfaL) [SQH34840.1]
GTnc
  NCTC8502_01611 (fragment) [SQH37905.1]
GTnc+GT2
  NCTC8502_01876 (KfoC) [SQH38162.1]
CE9
  NCTC8502_01099 (NagA) [SQH36989.1]
CE11
  NCTC8502_01268 (LpxC) [SQH37464.1]
CBM50
  NCTC8502_00505 (NlpD) [SQH35727.1]
CBM50+CBM50
  NCTC8502_01994 (AmiB) [SQH38273.1]